iYali4 (Yarrowia_lipolytica_W29-GEM): Glycolysis / Gluconeogenesis / Fatty acid degradation / Tyrosine metabolism / Biosynthesis of secondary metabolites / Carbon metabolism / Degradation of aromatic compounds
Organism: Yarrowia lipolytica CLIB122
6 reactions and 6 genes.

1. aldehyde dehydrogenase (2-methylbutanol, NAD)
   2-methylbutanal + H+ + NADH → 2-methylbutanol + NAD  (cytoplasm)
   Genes: YALI0A15147g or YALI0A16379g or YALI0D25630g or YALI0E07766g or YALI0E17787g or YALI0F09603g

2. aldehyde dehydrogenase (2-phenylethanol, NAD)
   H+ + NADH + phenylacetaldehyde → 2-phenylethanol + NAD  (cytoplasm)
   Genes: YALI0A15147g or YALI0A16379g or YALI0D25630g or YALI0E07766g or YALI0E17787g or YALI0F09603g

3. aldehyde dehydrogenase (isoamyl alcohol, NAD)
   3-methylbutanal + H+ + NADH → isoamylol + NAD  (cytoplasm)
   Genes: YALI0A15147g or YALI0A16379g or YALI0D25630g or YALI0E07766g or YALI0E17787g or YALI0F09603g

4. aldehyde dehydrogenase (isobutyl alcohol, NAD)
   H+ + isobutyraldehyde + NADH → isobutanol + NAD  (cytoplasm)
   Genes: YALI0A15147g or YALI0A16379g or YALI0D25630g or YALI0E07766g or YALI0E17787g or YALI0F09603g

5. aldehyde dehydrogenase (tryptophol, NAD)
   H+ + indol-3-ylacetaldehyde + NADH → NAD + tryptophol  (cytoplasm)
   Genes: YALI0A15147g or YALI0A16379g or YALI0D25630g or YALI0E07766g or YALI0E17787g or YALI0F09603g

6. formaldehyde dehydrogenase
   formaldehyde + glutathione + NAD → H+ + NADH + S-formylglutathione  (cytoplasm)
   Genes: YALI0F09603g

Genes: YALI0A15147g, YALI0A16379g, YALI0D25630g, YALI0E07766g, YALI0E17787g, YALI0F09603g